MapMan bin: Secondary metabolism > terpenoids > mevalonate pathway > phosphomevalonate kinase
Species: Malus domestica
Database: MapMan bin assignment (PLAZA 5.0)
Identifier: 9.1.1.5
Parent bin: Secondary metabolism > terpenoids > mevalonate pathway

Genes assigned to this bin (2):
- MD17G1240600
- MD09G1247700
